Protoheme biosynthesis in Meinhardsimonia xiamenensis

Class: Porphyrin-containing compound metabolism. Proteins placed by automatic annotation (unreviewed entries).

Sub-pathway: protoheme from protoporphyrin-IX
Step 1 of 1: protoporphyrin ferrochelatase (EC 4.98.1.1); coproporphyrin ferrochelatase (EC 4.99.1.9). Genes: hemH (SAMN05216257_101114, A0A1G8Y0D5)
  heme b + 2 H(+) = protoporphyrin IX + Fe(2+) [RHEA:22584]
  Fe-coproporphyrin III + 2 H(+) = coproporphyrin III + Fe(2+) [RHEA:49572]
